A KEGG organism pathway
Organism: Coccidioides immitis (Eukaryotes > Fungi > Ascomycetes > Eurotiomycetes)
Projected from a reference pathway through KEGG orthologs, so not all of it need apply to this organism.

Genes:
CIMG_03256: transcription initiation factor TFIIA large subunit [K03122]
CIMG_00282: transcription initiation factor IIA subunit 2 [K03123]
CIMG_03627: transcription initiation factor IIB [K03124]
CIMG03555 (CIMG_11148): TATA-box-binding protein [K03120]
CIMG_01089: transcription initiation factor TFIID complex 145kD subunit [K23358; EC 2.3.1.48]
CIMG_04294: transcription initiation factor TFIID complex 127kD subunit [K03128]
CIMG_02395: transcription initiation factor TFIID subunit 7 [K03132]
CIMG_01449: bromodomain associated protein [K14650]
CIMG_09150: TFIID and SAGA complex TAF10 subunit [K03134]
CIMG_04767: transcription initiation factor TFIID subunit [K03130]
CIMG_00487: transcription initiation factor TFIID subunit 12 [K03126]
CIMG06581 (CIMG_11775): transcription initiation factor TFIID complex 60 kDa subunit [K03131]
CIMG_03307: transcription initiation factor TFIID [K03133]
CIMG_09231: transcription initiation factor subunit [K03140]
CIMG_06580: transcription initiation factor TFIID subunit beta [K03135]
CIMG_07133: transcription initiation factor TFIID subunit 13 [K03127]
CIMG_00849: transcription factor TFIIE complex alpha subunit [K03136]
CIMG_01671: transcription initiation factor TFIIE [K03137]
CIMG_08480: transcription initiation factor IIF subunit alpha [K03138]
CIMG_08713: transcription initiation factor iif [K03139; EC 5.6.2.-]
CIMG_01600: transcription initiation factor TFIIH subunit 1 [K03141]
CIMG_06321: transcription factor ssl1 [K03142]
CIMG_09160: transcription factor tfb4 [K03143]
CIMG_08631: transcription factor Tfb2 [K03144]
CIMG06527 (CIMG_13063): DNA repair helicase rad25 [K10843; EC 5.6.2.4]
CIMG_03377: DNA repair helicase rad15 [K10844; EC 5.6.2.3]
CIMG_07354: RNA polymerase II transcription factor B subunit 5 [K10845]
CIMG_07467: CMGC/CDK/CDK7 protein kinase [K02202; EC 2.7.11.22, 2.7.11.23]
CIMG_08327: CDK-activating kinase assembly factor MAT1 [K10842]
CIMG_06097: cyclin ccl1 [K06634]

This pathway is Basal transcription factors - Coccidioides immitis.
KEGG pathway cim03022
Class: Genetic Information Processing > Transcription
